Pathway: Bacterial invasion of epithelial cells - Ochotona curzoniae (black-lipped pika)
KEGG pathway ocz05100
Organism: Ochotona curzoniae (black-lipped pika) (Eukaryotes > Animals > Mammals > Lagomorpha)
The steps and any description are KEGG's general ones. This genome's genes are matched to them by orthology.
Class: Human Diseases > Infectious disease: bacterial

Interactions and regulation (reference wiring, genes placed by orthology):
- Key: -> activation, -| inhibition, => induced expression, =| repressed expression, --- binding, -+- dissociation, ..> indirect effect, -/- lost interaction, ... state change.
- CDH1 -> CTNNB1
- CTNNB1 is linked to CTNNA3/CTNNA1/CTNNA2 and ARHGAP10 (relation type not given)
- ARHGAP10 -> ACTG1/ACTB
- CBL ubiquitinates MET
- MET phosphorylates GAB1
- GAB1 -> PIK3R1 group (PIK3R1, PIK3R2, PIK3CD, PIK3CA, PIK3CB, 121154758 [PIK3R1_2_3]); CRK/CRKL
- PIK3R1 group -> CDC42
- CDC42 -> WASL
- WASL -> ACTR2 group (ACTR2, ACTR3, ACTR3B, ARPC5L, ARPC5, ARPC4, ARPC3, ARPC1A, ARPC1B, ARPC2, 121145918 [ARPC5], 121168029 [ARPC1A_B])
- ACTR2 group -> ACTG1/ACTB
- CRK/CRKL -> DOCK1
- DOCK1 -> RAC1
- RAC1 -> WASF1/WASF2/121167123 [WASF1]
- WASF1/WASF2/121167123 [WASF1] -> ACTR2 group
- SRC -> CTTN/HCLS1
- CTTN/HCLS1 -> DNM1/DNM3/DNM2
- FN1 -> ITGA5/ITGB1
- ITGA5/ITGB1 -> ILK
- ILK phosphorylates PXN
- PXN -> ACTG1/ACTB
- BCAR1 phosphorylates PXN
- ARHGEF26 -> RHOG
- RHOG -> ELMO1/ELMO2
- ELMO1/ELMO2 -> DOCK1
- RHOA/121150479 [RHOA] -> ACTG1/ACTB
- VCL -> ACTG1/ACTB

Genes:
- PIK3CD (121161475): phosphatidylinositol 4,5-bisphosphate 3-kinase catalytic subunit delta isoform isoform X1 [K00922; EC 2.7.1.153]
- PIK3CA (121171187): phosphatidylinositol 4,5-bisphosphate 3-kinase catalytic subunit alpha isoform isoform X1 [K00922; EC 2.7.1.153]
- PIK3CB (121172364): phosphatidylinositol 4,5-bisphosphate 3-kinase catalytic subunit beta isoform [K00922; EC 2.7.1.153]
- DNM1 (121144695): (RefSeq) dynamin-1 isoform X1 [K01528; EC 3.6.5.5]
- DNM3 (121159281): (RefSeq) dynamin-3 isoform X1 [K01528; EC 3.6.5.5]
- CTNNB1 (121165615): catenin beta 1 [K02105]
- 121154758: phosphatidylinositol 3-kinase regulatory subunit gamma isoform X1 [K02649]
- PIK3R1 (121155633): phosphatidylinositol 3-kinase regulatory subunit alpha isoform X1 [K02649]
- PIK3R2 (121163290): phosphatidylinositol 3-kinase regulatory subunit beta [K02649]
- RAC1 (121162778): (RefSeq) ras-related C3 botulinum toxin substrate 1 isoform X1 [K04392]
- CDC42 (121156011): (RefSeq) cell division control protein 42 homolog isoform X1 [K04393]
- CRK (121170504): C-crk adapter molecule crk [K04438]
- CRKL (121171777): C-crk adapter molecule crk [K04438]
- 121150479: transforming protein RhoA-like isoform X1 [K04513]
- RHOA (121165704): (RefSeq) transforming protein RhoA isoform X1 [K04513]
- CLTA (121172429): (RefSeq) clathrin light chain A isoform X1 [K04644]
- CLTB (121146197): (RefSeq) clathrin light chain B isoform X1 [K04645]
- CLTC (121170066): (RefSeq) clathrin heavy chain 1 isoform X1 [K04646]
- CLTCL1 (121171855): (RefSeq) clathrin heavy chain 2 [K04646]
- CBL (121154184): (RefSeq) E3 ubiquitin-protein ligase CBL isoform X1 [K04707; EC 2.3.2.27]
- MET (121170862): proto-oncogene tyrosine-protein kinase Met [K05099; EC 2.7.10.1]
- CDH1 (121157710): (RefSeq) cadherin-1 [K05689]
- CTNNA3 (121153351): catenin alpha [K05691]
- CTNNA1 (121154815): catenin alpha [K05691]
- CTNNA2 (121165142): catenin alpha [K05691]
- ACTG1 (121162629): (RefSeq) actin, cytoplasmic 2 [K05692]
- ACTB (121162794): (RefSeq) actin, cytoplasmic 1 isoform X1 [K05692]
- VCL (121153422): (RefSeq) vinculin isoform X1 [K05700]
- SRC (121157350): (RefSeq) proto-oncogene tyrosine-protein kinase Src isoform X1 [K05704; EC 2.7.10.2]
- FN1 (121160567): (RefSeq) fibronectin isoform X1 [K05717]
- ITGB1 (121164458): (RefSeq) integrin beta-1 isoform X1 [K05719]
- BCAR1 (121157908): breast cancer anti-estrogen resistance 1 [K05726]
- WASF2 (121156080): WAS protein family, member 2 [K05748]
- WASF1 (121158427): WAS protein family, member 1 [K05753]
- 121167123: WAS protein family, member 1 [K05753]
- ARPC5L (121144699): (RefSeq) actin-related protein 2/3 complex subunit 5-like protein [K05754]
- 121145918: actin-related protein 2/3 complex subunit 5-like protein [K05754]
- ARPC5 (121159900): (RefSeq) actin-related protein 2/3 complex subunit 5 isoform X1 [K05754]
- ARPC4 (121166087): (RefSeq) actin-related protein 2/3 complex subunit 4 [K05755]
- ARPC3 (121160884): (RefSeq) actin-related protein 2/3 complex subunit 3 [K05756]
- ARPC1A (121156599): (RefSeq) actin-related protein 2/3 complex subunit 1A [K05757]
- ARPC1B (121156600): (RefSeq) actin-related protein 2/3 complex subunit 1B [K05757]
- 121168029: actin-related protein 2/3 complex subunit 1A [K05757]
- ARPC2 (121160579): (RefSeq) actin-related protein 2/3 complex subunit 2 [K05758]
- PXN (121172112): paxillin [K05760]
- CTTN (121150267): (RefSeq) src substrate cortactin [K06106]
- HCLS1 (121171332): (RefSeq) hematopoietic lineage cell-specific protein isoform X1 [K06106]
- ILK (121145236): integrin-linked kinase [K06272; EC 2.7.11.1]
- CAV1 (121170918): (RefSeq) caveolin-1 isoform X1 [K06278]
- SHC1 (121168405): SHC-transforming protein 1 [K06279]
- ITGA5 (121156392): (RefSeq) integrin alpha-5 isoform X1 [K06484]
- RHOG (121145509): (RefSeq) rho-related GTP-binding protein RhoG [K07863]
- GAB1 (121147579): GRB2-associated-binding protein 1 [K09593]
- ELMO1 (121145652): engulfment and cell motility protein 1 [K12366]
- CAV2 (121170932): (RefSeq) caveolin-2 [K12958]
- CAV3 (121165880): (RefSeq) caveolin-3 [K12959]
- DOCK1 (121164058): (RefSeq) dedicator of cytokinesis protein 1 isoform X1 [K13708]
- MAD2L2 (121161499): mitotic spindle assembly checkpoint protein MAD2B [K13728]
- ARHGAP10 (121147434): (RefSeq) rho GTPase-activating protein 10 isoform X1 [K13736]
- SEPTIN1 (121151542): septin 1 [K13737]
- CD2AP (121158641): CD2-associated protein [K13738]
- ARHGEF26 (121152744): (RefSeq) rho guanine nucleotide exchange factor 26 [K13744]
- SEPTIN12 (121152048): (RefSeq) septin-12 isoform X1 [K16938]
- SEPTIN9 (121162665): (RefSeq) septin-9 isoform X1 [K16938]
- SEPTIN11 (121147587): (RefSeq) septin-11 isoform X1 [K16939]
- SEPTIN8 (121150578): (RefSeq) septin-8 isoform X1 [K16939]
- 121167510: septin-8 isoform X1 [K16939]
- SEPTIN6 (121169412): (RefSeq) septin-6 isoform X1 [K16939]
- SEPTIN2 (121151155): (RefSeq) septin-2 isoform X1 [K16942]
- ACTR2 (121164919): (RefSeq) actin-related protein 2 isoform X1 [K17260]
- SHC2 (121163051): SHC-transforming protein 2 [K17447]
- SHC3 (121144985): SHC-transforming protein 3 [K17448]
- SHC4 (121148955): SHC-transforming protein 4 [K17449]
- ACTR3 (121150549): (RefSeq) actin-related protein 3 [K18584]
- ACTR3B (121170802): (RefSeq) actin-related protein 3B isoform X1 [K18584]
- ELMO2 (121157286): engulfment and cell motility protein 2 [K18985]
- DNM2 (121160475): (RefSeq) dynamin-2 isoform X1 [K23484; EC 3.6.5.5]
- WASL (121171021): (RefSeq) neural Wiskott-Aldrich syndrome protein isoform X1 [K23612]
